Urea degradation in Sagittula stellata E-37

Class: Nitrogen metabolism. Proteins placed by automatic annotation (unreviewed entries).

Sub-pathway: CO(2) and NH(3) from urea (urease route)
Step 1 of 1: urease (EC 3.5.1.5). Genes: ureA (SSE37_22065, A3K5Z1), ureB (SSE37_22075, A3K5Z3), ureC (SSE37_22095, A3K5Z7)
  urea + 2 H2O + H(+) = hydrogencarbonate + 2 NH4(+) [RHEA:20557]
